Gut microbiome atlas model msp_0781: Methane metabolism
Organism: unclassified Christensenellaceae-Catabacteriaceae (metagenomic species pangenome msp_0781)
4 reactions.
The model file names no subsystems; reactions are grouped by the subsystem or pathway that their identifiers have in BiGG, VMH, KEGG or MetaCyc, so a group may be only a fragment of its pathway.

1. D-Fructose-1,6-bisphosphate 1-phosphohydrolase, EC 3.1.3.11
   H2O + D-fructose-1,6-bisphosphate → Phosphate + H+ + D-fructose-6-phosphate  (cytosol)

2. rxn07849, EC 1.2.99.5
   H2O + Formylmethanofuran ⇌ Formate + Methanofuran  (cytosol)

3. rxn11858, EC 4.1.3.-
   H2O + Acetyl-CoA + 2-Oxoadipate → CoA + H+ + (R)-(homo)2citrate  (cytosol)

4. rxn11859, EC 4.1.3.-
   H2O + Acetyl-CoA + 2-Oxopimelate → CoA + H+ + (R)-(homo)3citrate  (cytosol)